Organism: Spheniscus mendiculus. Proteins placed by automatic annotation (unreviewed entries).

Sub-pathway: UDP-alpha-D-xylose from UDP-alpha-D-glucuronate
Step 1 of 1: UDP-glucuronate decarboxylase (EC 4.1.1.35). Genes: UXS1 (FQV24_0010677, A0A8J4I360)
  UDP-alpha-D-glucuronate + H(+) = UDP-alpha-D-xylose + CO2 [RHEA:23916]

Pathway: UDP-alpha-D-xylose biosynthesis (nucleotide-sugar biosynthesis) in Spheniscus mendiculus.
